Organism: Oryza sativa ssp. japonica
Source: MapMan bin assignment (PLAZA 5.0)

Genes assigned to this bin (1):
- LOC4350686 (glutamyl-tRNA(Gln) amidotransferase subunit B, chloroplastic/mitochondrial-like)

MapMan bin: Protein biosynthesis > aminoacyl-tRNA synthetase activities > glutamyl-tRNA-dependent amidotransferase complex > component GatB
Identifier: 17.2.8.2
Parent bin: Protein biosynthesis > aminoacyl-tRNA synthetase activities > glutamyl-tRNA-dependent amidotransferase complex
